Organism: Vicingus serpentipes. Proteins placed by automatic annotation (unreviewed entries).

Sub-pathway: isopentenyl diphosphate from 1-deoxy-D-xylulose 5-phosphate
Step 1 of 6: 1-deoxy-D-xylulose-5-phosphate reductoisomerase (EC 1.1.1.267). Genes: dxr (FRY74_09215, A0A5C6RSK1)
  2-C-methyl-D-erythritol 4-phosphate + NADP(+) = 1-deoxy-D-xylulose 5-phosphate + NADPH + H(+) [RHEA:13717]
Step 2 of 6: 2-C-methyl-D-erythritol 4-phosphate cytidylyltransferase (EC 2.7.7.60). Genes: ispD (FRY74_09335, A0A5C6RRQ7)
  2-C-methyl-D-erythritol 4-phosphate + CTP + H(+) = 4-CDP-2-C-methyl-D-erythritol + diphosphate [RHEA:13429]
Step 3 of 6: 4-(cytidine 5'-diphospho)-2-C-methyl-D-erythritol kinase (EC 2.7.1.148). Genes: ispE (FRY74_06640, A0A5C6RS24)
  4-CDP-2-C-methyl-D-erythritol + ATP = 4-CDP-2-C-methyl-D-erythritol 2-phosphate + ADP + H(+) [RHEA:18437]
Step 4 of 6: 2-C-methyl-D-erythritol 2,4-cyclodiphosphate synthase (EC 4.6.1.12). Genes: ispF (FRY74_07400, A0A5C6RSK0)
  4-CDP-2-C-methyl-D-erythritol 2-phosphate = 2-C-methyl-D-erythritol 2,4-cyclic diphosphate + CMP [RHEA:23864]
Step 5 of 6: (E)-4-hydroxy-3-methylbut-2-enyl-diphosphate synthase (flavodoxin) (EC 1.17.7.3); (E)-4-hydroxy-3-methylbut-2-enyl-diphosphate synthase (ferredoxin) (EC 1.17.7.1). Genes: ispG (FRY74_11750, A0A5C6RNI9)
  (2E)-4-hydroxy-3-methylbut-2-enyl diphosphate + oxidized [flavodoxin] + H2O + 2 H(+) = 2-C-methyl-D-erythritol 2,4-cyclic diphosphate + reduced [flavodoxin] [RHEA:43604]
  (2E)-4-hydroxy-3-methylbut-2-enyl diphosphate + 2 oxidized [2Fe-2S]-[ferredoxin] + H2O = 2-C-methyl-D-erythritol 2,4-cyclic diphosphate + 2 reduced [2Fe-2S]-[ferredoxin] + H(+) [RHEA:26119]

Pathway: isopentenyl diphosphate biosynthesis via DXP pathway (isoprenoid biosynthesis) in Vicingus serpentipes.
